FMN biosynthesis in Zunongwangia profunda SM-A87

Class: Cofactor biosynthesis. Proteins placed by automatic annotation (unreviewed entries).

Sub-pathway: FMN from riboflavin (ATP route)
Step 1 of 1: riboflavin kinase (EC 2.7.1.26); FAD synthase (EC 2.7.7.2). Genes: ZPR_0451 (D5BET0)
  riboflavin + ATP = FMN + ADP + H(+) [RHEA:14357]
  FMN + ATP + H(+) = FAD + diphosphate [RHEA:17237]
